Flp/Tad pili in Flaviflexus salsibiostraticola KCTC 33148

Genome GCF_003952265.1 (Actinomycetota); 4 of 12 orthologous groups present.

- CpaE, Flp/Tad pilus assembly ATPase CpaE/TadZ, contains N-terminal REC/TadZ_N domain (COG4963): EJO69_RS09095 (WP_126041183.1, 338 aa)
- CpaF, Flp/Tad pilus assembly ATPase CpaF/TadA (COG4962): EJO69_RS09100 (WP_126041185.1, 383 aa)
- TadB, Flp/Tad pilus assembly platform protein TadB (COG4965): EJO69_RS09105 (WP_126041187.1, 239 aa)
- TadC, Flp/Tad pilus assembly platform protein TadC (COG2064): EJO69_RS05295 (WP_211331510.1, 264 aa), EJO69_RS09110 (WP_126041189.1, 174 aa)
Not found in this genome: CpaA (COG4960), CpaB (COG3745), CpaC (COG4964), Flp (COG3847), RcpB (COG6008), TadD (COG5010), TadE (COG4961), TadF (COG6007)
